Other glycan degradation - Pseudoalteromonas lipolytica
KEGG pathway pdj00511
Organism: Pseudoalteromonas lipolytica (Prokaryotes > Bacteria > other Gammaproteobacteria > Pseudoalteromonas)
Projected from a reference pathway through KEGG orthologs, so not all of it need apply to this organism.
Class: Metabolism > Glycan biosynthesis and metabolism

## Genes
D0907_14930: beta-N-acetylhexosaminidase [K12373; EC 3.2.1.52]
